Type IV secretion system in Acidibrevibacterium fodinaquatile G45-3

Genome GCF_003352165.1 (Alphaproteobacteria); 10 of 18 orthologous groups present.

- VirB2, Type IV secretion/DNA transfer system pilin VirB2/TrbC (COG3838): DEF76_RS01540 (WP_085772625.1, 113 aa), DEF76_RS02860 (WP_114911032.1, 103 aa)
- VirB4, Type IV secretion system ATPase VirB4 (COG3451): DEF76_RS01530 (WP_114910818.1, 812 aa), DEF76_RS02870 (WP_114911034.1, 808 aa), DEF76_RS20020 (WP_240319022.1, 509 aa)
- VirB9, Type IV secretion/DNA transfer system protein VirB9/TraO/TrbG/CagX (COG3504): DEF76_RS01505 (WP_114910813.1, 357 aa), DEF76_RS02550 (WP_114910981.1, 328 aa), DEF76_RS02890 (WP_114911038.1, 354 aa)
- VirB10, Type IV secretion/DNA transfer system protein VirB10/TraF (COG2948): DEF76_RS01500 (WP_114910812.1, 401 aa), DEF76_RS02555 (WP_162800756.1, 374 aa), DEF76_RS02895 (WP_114911039.1, 382 aa)
- VirD2, Type IV secretion/DNA transfer system DNA endonuclease (relaxase) VirD2 (COG3843): DEF76_RS01560 (WP_162800436.1, 579 aa), DEF76_RS02295 (WP_114910940.1, 582 aa), DEF76_RS02815 (WP_114913619.1, 585 aa)
- VirD4, Type IV secretion/DNA transfer system ATPase VirD4/TraG/TraD (COG3505): DEF76_RS01555 (WP_162800435.1, 660 aa), DEF76_RS02825 (WP_114911026.1, 659 aa), DEF76_RS15325 (WP_114913040.1, 659 aa)
- TraF, Type IV secretion/DNA transfer system protease TraF (COG4959): DEF76_RS01575 (WP_114910825.1, 181 aa), DEF76_RS02280 (WP_114910938.1, 170 aa), DEF76_RS02805 (WP_114911023.1, 170 aa)
- TrbD, Type IV secretion/DNA transfer system protein TrbD, VirB3/TrbD family (COG5268): DEF76_RS01535 (WP_162800434.1, 91 aa), DEF76_RS02865 (WP_114911033.1, 89 aa)
- TrbF, Type IV secretion/DNA transfer system protein TrbF, VirB8/TrbF family (COG3701): DEF76_RS01510 (WP_240319315.1, 227 aa), DEF76_RS02545 (WP_240319201.1, 206 aa), DEF76_RS02885 (WP_114911037.1, 226 aa)
- TrbL, Type IV secretion/DNA transfer system protein TrbL, VirB6//TrbL family (COG3846): DEF76_RS01515 (WP_114910815.1, 453 aa), DEF76_RS02880 (WP_114911036.1, 419 aa)
Not found in this genome: VirB1 (COG6031), VirB3 (COG3702), VirB5 (COG6032), VirB6 (COG3704), VirB7 (COG6033), VirB8 (COG3736), VirB11 (COG0630), VirJ (COG3946)
